Organism: Bagarius yarrelli. Proteins placed by automatic annotation (unreviewed entries).

Sub-pathway: UMP from uridine
Step 1 of 1: uridine/cytidine kinase (EC 2.7.1.48). Genes: Baya_12373 (A0A556V2I1), Baya_12337 (A0A556V367)
  uridine + ATP = UMP + ADP + H(+) [RHEA:16825]
  cytidine + ATP = CMP + ADP + H(+) [RHEA:24674]
Step 1 of 1: uridine/cytidine kinase (EC 2.7.1.48). Genes: Baya_7228 (A0A556TZM9), Baya_8727 (A0A556U8N0)
  cytidine + ATP = CMP + ADP + H(+) [RHEA:24674]
  uridine + ATP = UMP + ADP + H(+) [RHEA:16825]

Sub-pathway: uracil from uridine (phosphorylase route)
Step 1 of 1: uridine phosphorylase (EC 2.4.2.3); pyrimidine-nucleoside phosphorylase (EC 2.4.2.2). Genes: Baya_6243 (A0A556U012), Baya_15034 (A0A556VAN5)
  uridine + phosphate = alpha-D-ribose 1-phosphate + uracil [RHEA:24388]

Pathway: UMP biosynthesis via salvage pathway (pyrimidine metabolism) in Bagarius yarrelli.
